Synthesis of bile acids and bile salts

Organism: Canis familiaris
Source: Reactome R-CFA-192105; GO: bile acid biosynthetic process (GO:0006699)

Inferred computationally, by protein orthology, from the curated human pathway; names of forms and residue numbers follow that pathway's proteins.

References, PMID: 11969205, 12543708

Parent pathway: Bile acid and bile salt metabolism
Contains the pathways:
- Synthesis of bile acids and bile salts via 7alpha-hydroxycholesterol
- Synthesis of bile acids and bile salts via 24-hydroxycholesterol
- Synthesis of bile acids and bile salts via 27-hydroxycholesterol

Steps (the source gives no order):

Step 1. OSBPs transport 25OH-CHOL from ER membrane to plasma membrane
Inputs: 25OH-CHOL [endoplasmic reticulum membrane]
Outputs: 25OH-CHOL [plasma membrane]
Catalysed by: OSBPs [cytosol], sterol transfer activity
Where:
  25OH-CHOL = 25-hydroxycholesterol
  OSBPs = any of OSBPL2, OSBPL3, OSBPL6, OSBPL7, OSBPL9, OSBPL1A
References, PMID: 11802775, 24742681, 23830809, 23428468, 17428193, 26715851
Leads on, in another pathway, to: PI4P is dephosphorylated to PI by SACM1L at the ER membrane (in Synthesis of PIPs at the ER membrane)

Step 2. CYP7B1 7-hydroxylates 25OH-CHOL
Inputs: 25OH-CHOL + H+ + O2 + NADPH
Outputs: CHOL3b,7a,25TRIOL + H2O + NADP+
Takes place in: cytosol
Catalysed by: Cytochrome P450 (CYP7B1 based) [endoplasmic reticulum membrane], oxysterol 7-alpha-hydroxylase activity
Negative regulators: NCOA1,2:RXRA:NR1H4:DCA,CDCA,LCHA [nucleoplasm]
Where:
  CHOL3b,7a,25TRIOL = 7alpha,25-dihydroxycholesterol
  Cytochrome P450 (CYP7B1 based) = any of CYP7B1, CYP7A1
  NCOA1,2:RXRA:NR1H4:DCA,CDCA,LCHA = complex of RXRA, NR1H4:DCA,CDCA,LCHA, NCOA1, NCOA2
  NR1H4:DCA,CDCA,LCHA = complex of DCA,CDCA,LCHA, NR1H4
  DCA,CDCA,LCHA = any of DCA, CDCA, LCHA
  DCA = deoxycholate
  CDCA = chenodeoxycholate
  LCHA = lithocholate
References, PMID: 10588945
Follows, from another pathway: FXR binds bile acids (in Recycling of bile acids and salts)

Step 3. OSBP exchanges 25OH-CHOL with PI4P from ER membrane to Golgi membrane
Inputs: PI4P [Golgi membrane] + 25OH-CHOL [endoplasmic reticulum membrane]
Outputs: 25OH-CHOL [Golgi membrane] + PI4P [endoplasmic reticulum membrane]
Catalysed by: OSBP [cytosol], sterol transfer activity
Where:
  PI4P = 1-phosphatidyl-1D-myo-inositol 4-phosphate
References, PMID: 24209621
Leads on, in another pathway, to: PI4P is dephosphorylated to PI by SACM1L at the ER membrane (in Synthesis of PIPs at the ER membrane)

Genes (sub-pathways included) (28): ACOT8, ACOX2, AKR1C3, Abcb11e, BAAT, CYP27A1, CYP39A1, CYP46A1, CYP7A1, CYP7B1, CYP8B1, HSD17B4, HSD3B7, LOC119874618, NCOA1, NCOA2, NR1H4, OSBP, OSBPL1A, OSBPL2, OSBPL3, OSBPL6, OSBPL7, OSBPL9, RXRA, SCP2, SLC27A2, SLC27A5